Lipoprotein biosynthesis (N-acyl transfer) in Leptospira johnsonii

Class: Protein modification. Proteins placed by automatic annotation (unreviewed entries).

Member: apolipoprotein N-acyltransferase (EC 2.3.1.269). Genes: lnt (LPTSP1_29520, A0A2P2D5M8), lnt (LPTSP1_32980, A0A2P2D6N4)
  N-terminal S-1,2-diacyl-sn-glyceryl-L-cysteinyl-[lipoprotein] + a glycerophospholipid = N-acyl-S-1,2-diacyl-sn-glyceryl-L-cysteinyl-[lipoprotein] + a 2-acyl-sn-glycero-3-phospholipid + H(+) [RHEA:48228]
